photosynthesis light reactions

Organism: Cicer arietinum ICC4958
Source: Carietinum_icc4958Cyc enzyme list, placed on PMN pathways by enzyme name (computationally predicted pathway/genome database)

Steps:
1. hν [cytosol] + 2 plastoquinone + 4 H+ [out] + 2 H2O [in] => 2 plastoquinol + 4 H+ [in] + dioxygen [in] (EC 1.10.3.9; PSII-RXN)
   enzyme: photosystem II, encoded by Ca_05750, Ca_13978, Ca_14497, Ca_06995, Ca_15015, Ca_15089, Ca_26153, Ca_07987, Ca_08483, Ca_08715, Ca_21597, Ca_11333, Ca_11334
2. a plastoquinol + 2 oxidized plastocyanin [in] + 2 H+ [out] => a plastoquinone + 4 H+ [in] + 2 reduced plastocyanin [in] (EC 7.1.1.6; PLASTOQUINOL--PLASTOCYANIN-REDUCTASE-RXN)
   enzyme: plastoquinol-plastocyanin reductase, encoded by Ca_23795, Ca_00668, Ca_27985
3. hν [cytosol] + a reduced plastocyanin [in] + an oxidized ferredoxin [iron-sulfur] cluster [out] => an oxidized plastocyanin [in] + a reduced ferredoxin [iron-sulfur] cluster [out] (EC 1.97.1.12; RXN-15479)
   enzyme: photosystem I, encoded by Ca_23740, Ca_14150, Ca_07098, Ca_02080, Ca_18255
4. NADP+ [out] + H+ [out] + 2 reduced ferredoxin [iron-sulfur] cluster [out] <=> 2 oxidized ferredoxin [iron-sulfur] cluster [out] + NADPH [out] (EC 1.18.1.2; 1.18.1.2-RXN)
   enzyme: ferredoxin-NADP+ reductase, encoded by Ca_23340, Ca_00073, Ca_02014

Genes (24): Ca_05750, Ca_13978, Ca_14497, Ca_06995, Ca_15015, Ca_15089, Ca_26153, Ca_07987, Ca_08483, Ca_08715, Ca_21597, Ca_11333, Ca_11334, Ca_23795, Ca_00668, Ca_27985, Ca_23740, Ca_14150, Ca_07098, Ca_02080, Ca_18255, Ca_23340, Ca_00073, Ca_02014

Identifier: PWY-101
Pathway class: Electron Transfer Chains; Photosynthesis
Part of: oxygenic photosynthesis
Expected taxonomic range: Cyanobacteriota; Dictyochophyceae; Glaucocystophyceae; Chlorarachniophyceae; Raphidophyceae; Eustigmatophyceae; Dinophyceae; Chromerida; Bacillariophyta; Cryptophyta; Haptophyceae; Xanthophyceae; Chlorophyta; Euglenozoa; Rhodophyta; Phaeophyceae; Chrysophyceae; Bacteria; Viridiplantae
Evidence in the reference record: experimental

Summary (from the reference record of this pathway):
Photosynthesis is composed of two processes, the light reactions and the dark reactions. The light reactions take place in the two photosystems - photosystem I and photosystem II, where light energy is harvested and is used to power the transfer of electrons from water, via a series of electron donors and acceptors, to the final acceptor NADP+, which is reduced to NADPH. The NADPH generated by the light reactions is used for sugar synthesis in the dark reactions. The light reactions also generate a proton motive force across the thylakoid membrane, and the proton gradient is used to synthesize ATP. There are two general chemical reactions involved in the light reactions: water oxidation in photosystem II, and NADP reduction in photosystem I. Both of the photosystems are large multiprotein complexes contained within the thylakoid membranes of all types of plants, algae and cyanobacteria, and both photosystems capture the light by means of large antennae systems, consisting of chlorophylls and carotenoids. Photosystem II (PSII) utilizes solar energy for splitting water molecules, and transfers the electrons obtained from the water molecule via an electron transfer chain that ends with a plastoquinone. The excitation of the photosystem II reaction center (RC) via light absorption by chlorophylls in the antenna drives the transfer of a very high potential electron from the cluster of four chlorophylls bound to the D1- and D2-proteins (known as P680) to a pheophytin acceptor, resulting in a P680* radical. The radical transfers the electron to a firmly bound a plastoquinone (PQ) called QA, which transfers it to a second, not firmly bound PQ, called QB. When QB is fully reduced and protonated to PLASTOQUINOL-1 (PQH2) form, it diffuses from the QB-binding site into the lipid matrix of the membrane (for more information see photosystem II). The path between the two photosystems is not direct. The QB plastoquinone first transfers the electrons to a third complex, the plastoquinol--plastocyanin reductase (better known as the cytochrome b6f complex monomer), where the electrons are transferred to the protein plastocyanin. Finally plastocyanin travels to photosystem I, and delivers the electrons to one of its components, P700, which is located on the inside of the thylakoids (the lumen). photosystem I (PS I) catalyzes the light driven electron transfer from plastocyanin to a ferredoxin, which is on the stromal side of the membrane. As in photosystem II, photosystem I performs both light capturing and electron transfer. The light capturing is performed by the large antenna system that consists of 90 antenna chlorophylls and 22 carotenoids. The electron transport chain consists of six chlorophylls, two phylloquinones and three [4Fe-4S] iron-sulfur clusters. The electron transfer chain of PS I starts with P700, a heterodimer of a chlorophyll a and a chlorophyll a' (the C13 epimer of chlorophyll a). As in photosystem II, a high energy electron is removed from P700 after excitation by light, and that electron is transferred through the system. The role of the electron delivered from photosystem II by plastocyanin is to re-reduce P700. From P700 the electron is transferred stepwise to A (a chlorophyll a molecule), A0 (another chlorophyll a molecule), A1 (a phylloquinone molecule) and then through three 4Fe4S clusters, named FX, FA and FB. From the terminal 4Fe4S cluster, FB, the electron is transferred to the 2Fe2S cluster of a ferredoxin, which leaves photosystem I and transfers the electron to the ferredoxin-NADP oxidoreductase (EC 1.18.1.2), where NADP+ is finally reduced to NADPH. Under conditions of iron limitation, a flavodoxin may replace the ferredoxin [PMID 15977059]. Cyanobacterial PS I can exist in both trimeric and monomeric forms. The trimeric form has been shown to be the prominent oligomeric state at low light intensity. The monomeric unit of PSI from Synechococcus elongatus consists of 12 protein subunits, to which 127 cofactors are non-covalently bound. Some components of photosystem I and photosystem II in plants are different from those in photosynthetic microbes.
